# Pyrimidine metabolism - Tuanshanicoccus lijuaniae
KEGG pathway tlj00240
Organism: Tuanshanicoccus lijuaniae (Prokaryotes > Bacteria > Bacilli > Tuanshanicoccus)
The steps and any description are KEGG's general ones. This genome's genes are matched to them by orthology.
Only part of this genome's gene assignments is listed here.
Class: Metabolism > Nucleotide metabolism

## Reactions
* Orotidine 5'-phosphate => UMP. Orotidine 5'-phosphate <=> UMP + CO2 (R00965, EC 4.1.1.23). Catalysed by orotidine-5'-phosphate decarboxylase: pyrF (I4Q36_00105).
* UDP => dUDP. dUDP + Thioredoxin disulfide + H2O <=> Thioredoxin + UDP (R02018, EC 1.17.4.1). Catalysed by ribonucleoside-diphosphate reductase alpha chain: nrdE (I4Q36_09235).
* dTMP => dTDP. ATP + dTMP <=> ADP + dTDP (R02094, EC 2.7.4.9). Catalysed by dTMP kinase: I4Q36_00430.
* Uracil => UMP. UMP + Diphosphate <=> Uracil + 5-Phospho-alpha-D-ribose 1-diphosphate (R00966, EC 2.4.2.9). Catalysed by uracil phosphoribosyltransferase: upp (I4Q36_02645); pyrimidine operon attenuation protein / uracil phosphoribosyltransferase: pyrR (I4Q36_05460).
* Uridine => UMP. ATP + Uridine <=> ADP + UMP (R00964, EC 2.7.1.48). Catalysed by uridine kinase: udk (I4Q36_04820).
* Uridine => UMP. UTP + Uridine <=> UDP + UMP (R00967). Catalysed by uridine kinase: udk.
* Uridine => UMP. GTP + Uridine <=> GDP + UMP (R00968, EC 2.7.1.48). Catalysed by uridine kinase: udk.
* Uridine => UMP. ITP + Uridine <=> IDP + UMP (R00970). Catalysed by uridine kinase: udk.
* Uridine => UMP. dGTP + Uridine <=> dGDP + UMP (R01880). Catalysed by uridine kinase: udk.
* Uridine => UMP. dTTP + Uridine <=> dTDP + UMP (R02097). Catalysed by uridine kinase: udk.
* Uridine => UMP. dCTP + Uridine <=> dCDP + UMP (R02327). Catalysed by uridine kinase: udk.
* Uridine => UMP. dUTP + Uridine <=> dUDP + UMP (R02332). Catalysed by uridine kinase: udk.
* dUMP => dUDP. ATP + dUMP <=> ADP + dUDP (R02098, EC 2.7.4.9). Catalysed by dTMP kinase: I4Q36_00430.
* UTP => dUTP. UTP + Formate <=> dUTP + CO2 + H2O (R11635, EC 1.1.98.6). Catalysed by ribonucleoside-triphosphate reductase (formate): nrdD (I4Q36_09945).
* Cytidine => CMP. ATP + Cytidine <=> ADP + CMP (R00513, EC 2.7.1.213, 2.7.1.48). Catalysed by uridine kinase: udk; nucleoside kinase: I4Q36_07280.
* Cytidine => CMP. UTP + Cytidine <=> UDP + CMP (R00516). Catalysed by uridine kinase: udk.
* CDP => dCDP. dCDP + Thioredoxin disulfide + H2O <=> Thioredoxin + CDP (R02024, EC 1.17.4.1). Catalysed by ribonucleoside-diphosphate reductase alpha chain: nrdE.
* Deoxycytidine => Deoxyuridine. Deoxycytidine + H2O <=> Deoxyuridine + Ammonia (R02485, EC 3.5.4.5). Catalysed by cytidine deaminase: cdd (I4Q36_03685).
* Cytidine => CMP. GTP + Cytidine <=> GDP + CMP (R00517, EC 2.7.1.48). Catalysed by uridine kinase: udk.
* Cytidine => CMP. dATP + Cytidine <=> dADP + CMP (R01548). Catalysed by uridine kinase: udk.
* Cytidine => Uridine. Cytidine + H2O <=> Uridine + Ammonia (R01878, EC 3.5.4.5). Catalysed by cytidine deaminase: cdd.
* Cytidine => CMP. dGTP + Cytidine <=> dGDP + CMP (R02091). Catalysed by uridine kinase: udk.
* Cytidine => CMP. dCTP + Cytidine <=> dCDP + CMP (R02371). Catalysed by uridine kinase: udk.
* Cytidine => CMP. dUTP + Cytidine <=> dUDP + CMP (R02372). Catalysed by uridine kinase: udk.
* CTP => dCTP. CTP + Formate <=> dCTP + CO2 + H2O (R11636, EC 1.1.98.6). Catalysed by ribonucleoside-triphosphate reductase (formate): nrdD.
* 2',3'-Cyclic UMP => 3'-UMP. 2',3'-Cyclic UMP + H2O <=> 3'-UMP (R03538, EC 3.1.4.16). Catalysed by 2',3'-cyclic-nucleotide 2'-phosphodiesterase / 3'-nucleotidase: I4Q36_01260.
* 3'-UMP => Uridine. 3'-UMP + H2O <=> Uridine + Orthophosphate (R01877, EC 3.1.3.6). Catalysed by 2',3'-cyclic-nucleotide 2'-phosphodiesterase / 3'-nucleotidase: I4Q36_01260.
* 2',3'-Cyclic CMP => 3'-CMP. 2',3'-Cyclic CMP + H2O <=> 3'-CMP (R03929, EC 3.1.4.16). Catalysed by 2',3'-cyclic-nucleotide 2'-phosphodiesterase / 3'-nucleotidase: I4Q36_01260.
* 3'-CMP => Cytidine. 3'-CMP + H2O <=> Cytidine + Orthophosphate (R02370, EC 3.1.3.6). Catalysed by 2',3'-cyclic-nucleotide 2'-phosphodiesterase / 3'-nucleotidase: I4Q36_01260.
